# Protein modification > glycosylation > N-linked glycosylation > dolichol-phosphate biosynthesis > dehydro-dolichyl diphosphate synthase (DPS)

Organism: Physcomitrium patens
Source: MapMan bin assignment (PLAZA 5.0)

Genes assigned to this bin (3):
- LOC112272653 (uncharacterized LOC112272653)
- LOC112286543 (dehydrodolichyl diphosphate synthase 2)
- LOC112291030 (uncharacterized LOC112291030)

Identifier: 18.1.1.1.2
Parent bin: Protein modification > glycosylation > N-linked glycosylation > dolichol-phosphate biosynthesis
